Aromatic Compounds Degradation, B Ketoadipate pathway in Chondromyces apiculatus DSM 436
Subsystem of EMBL GEMs Chondromyces apiculatus DSM 436, a genome-scale metabolic model of Chondromyces apiculatus DSM 436. It holds 9 reactions and 5 genes.
The model file names no subsystems; reactions are grouped by the subsystem or pathway that their identifiers have in BiGG, VMH, KEGG or MetaCyc, so a group may be only a fragment of its pathway.

1. Benzoate 1,2-dioxygenase (BZ12DOX), EC 1.14.12.10
   H+ + NADH + O2 + Benzoate => NAD+ + Cis-1,2-Dihydroxycyclohexa-3,5-diene-1-carboxylate  (cytosol)

2. 1,2-dihydrodihydroxybenzoate dehydrogenase (BZDIOLDH), EC 1.3.1.25
   NAD+ + Cis-1,2-Dihydroxycyclohexa-3,5-diene-1-carboxylate => CO2 + NADH + Catechol  (cytosol)
   Genes: WP_044241960.1

3. Catechol 1,2-dioxygenase; (CATDOX), EC 1.13.11.1
   O2 + Catechol => 2 H+ + Cis,cis-Muconate  (cytosol)

4. Muconate cycloisomerase (MUCCYCI), EC 5.5.1.1
   H+ + Cis,cis-Muconate <=> Mucolactone  (cytosol)
   Genes: WP_081864638.1

5. Mucolactone isomerase (MUCLI), EC 5.3.3.4
   Mucolactone <=> 5-Oxo-4,5-dihydrofuran-2-acetate  (cytosol)

6. 3-oxoadipate enol-lactone hydrolase (OXOAEL), EC 3.1.1.24
   H2O + 5-Oxo-4,5-dihydrofuran-2-acetate => H+ + 3-Oxoadipate  (cytosol)
   Genes: WP_081864718.1 or WP_081865646.1

7. 3-oxoadipate CoA-transferase (3OADPCOAT), EC 2.8.3.6
   Succinyl-CoA + 3-Oxoadipate => 3-Oxoadipyl-CoA + Succinate  (cytosol)

8. Feruloyl coenzyme A synthetase  AMP forming (FERULCOAS), EC 6.2.1.34
   ATP + CoA + Ferulate => AMP + Diphosphate + Feruloyl-CoA  (cytosol)
   Genes: WP_044251233.1

9. Enoyl coa hydratasealdolase (FCOAHA), EC 4.1.2.41
   H2O + Feruloyl-CoA => Acetyl-CoA + Vanillin  (cytosol)

Genes: WP_044241960.1, WP_044251233.1, WP_081864638.1, WP_081864718.1, WP_081865646.1